Glycolate biosynthesis in Roseicella aquatilis

Class: Organic acid metabolism. Proteins placed by automatic annotation (unreviewed entries).

Sub-pathway: glycolate from 2-phosphoglycolate
Step 1 of 1: phosphoglycolate phosphatase (EC 3.1.3.18). Genes: gph (EXY23_23920, A0A4R4D3D1)
  2-phosphoglycolate + H2O = glycolate + phosphate [RHEA:14369]
